TRNA-queuosine biosynthesis in Desulforamulus ruminis DSM 2154

Class: tRNA modification. Proteins placed by automatic annotation (unreviewed entries).

Member: tRNA-guanosine(34) preQ1 transglycosylase (EC 2.4.2.29). Genes: tgt (Desru_2380, F6DN33)
  7-aminomethyl-7-carbaguanine + guanosine(34) in tRNA = 7-aminomethyl-7-carbaguanosine(34) in tRNA + guanine [RHEA:24104]
Member: S-adenosylmethionine:tRNA ribosyltransferase-isomerase (EC 2.4.99.17). Genes: queA (Desru_2381, F6DN34)
  7-aminomethyl-7-carbaguanosine(34) in tRNA + S-adenosyl-L-methionine = epoxyqueuosine(34) in tRNA + adenine + L-methionine + 2 H(+) [RHEA:32155]
Member: epoxyqueuosine reductase (EC 1.17.99.6). Genes: queH (Desru_2383, F6DN36)
  epoxyqueuosine(34) in tRNA + AH2 = queuosine(34) in tRNA + A + H2O [RHEA:32159]
